Organism: Mus musculus
Source: Rat Genome Database disease ontology annotations
Evidence codes: ISO sequence orthology

Genes annotated directly (3):
- Vps37a (vacuolar protein sorting 37A): ISO from ClinVar PMID:25741868
- Aqp4 (aquaporin 4): ISO PMID:21771203; ISO PMID:23999580
- Il6 (interleukin 6): ISO PMID:20128675

Further genes annotated to more specific terms (14):
Il21 H2-Ab1 Chi3l1 Gfap Mbp Mmp9 Mog Nefl S100b H2-Eb1 Chia1 Nefh Chit1 Cd59b

Disease: transverse myelitis
A myelitis that is characterized by a band-like sensation across the trunk of the body, with sensory changes below.
Identifier: DOID:0080743
Synonyms: acute transverse myelitis; Demyelinative Myelitis; Necrotizing Myelitis; Paraneoplastic Myelitis; Postinfectious Myelitis; Postvaccinal Myelitis
Parent terms: is a myelitis; is a Nervous System Paraneoplastic Syndromes; is a Demyelinating Autoimmune Diseases, CNS
Child terms with annotated genes: neuromyelitis optica (16)
